UDP-alpha-D-glucuronate biosynthesis in Microlunatus kandeliicorticis

Class: Nucleotide-sugar biosynthesis. Proteins placed by automatic annotation (unreviewed entries).

Sub-pathway: UDP-alpha-D-glucuronate from UDP-alpha-D-glucose
Step 1 of 1: UDP-glucose 6-dehydrogenase (EC 1.1.1.22). Genes: FHX74_000855 (A0A7W3P4U1)
  UDP-alpha-D-glucose + 2 NAD(+) + H2O = UDP-alpha-D-glucuronate + 2 NADH + 3 H(+) [RHEA:23596]
